Protein lipoylation via exogenous pathway in Suipraeoptans intestinalis

Class: Protein modification. Proteins placed by automatic annotation (unreviewed entries).

Sub-pathway: protein N(6)-(lipoyl)lysine from lipoate
Step 1 of 2: lipoate--protein ligase (EC 6.3.1.20). Genes: FYJ34_08465 (A0A6N7V2A7)
  L-lysyl-[lipoyl-carrier protein] + (R)-lipoate + ATP = N(6)-[(R)-lipoyl]-L-lysyl-[lipoyl-carrier protein] + AMP + diphosphate + H(+) [RHEA:49288]
